mRNA surveillance pathway - Theileria annulata
KEGG pathway tan03015
Organism: Theileria annulata (Eukaryotes > Protists > Alveolates > Apicomplexans)
The steps and any description are KEGG's general ones. This genome's genes are matched to them by orthology.
Class: Genetic Information Processing > Translation

The mRNA surveillance pathway is a quality control mechanism that detects and degrades abnormal mRNAs. These pathways include nonsense-mediated mRNA decay (NMD), nonstop mRNA decay (NSD), and no-go decay (NGD). NMD is a mechanism that eliminates mRNAs containing premature translation-termination codons (PTCs). In vertebrates, PTCs trigger efficient NMD when located upstream of an exon junction complex (EJC). Upf3, together with Upf1 and Upf2, may signal the presence of the PTC to the 5'end of the transcript, resulting in decapping and rapid exonucleolytic digestion of the mRNA. In the NSD pathway, which targets mRNAs lacking termination codons, the ribosome is believed to translate through the 3' untranslated region and stall at the end of the poly(A) tail. NSD involves an eRF3-like protein, Ski7p, which is hypothesized to bind the empty A site of the ribosome and recruit the exosome to degrade the mRNA from the 3' end. NGD targets mRNAs with stalls in translation elongation for endonucleolytic cleavage in a process involving the Dom34 and Hbs1 proteins.

Interactions and regulation (reference wiring, genes placed by orthology):
- Key: -> activation, -| inhibition, => induced expression, =| repressed expression, --- binding, -+- dissociation, ..> indirect effect, -/- lost interaction, ... state change.
- TA20795 [NCBP1] --- TA06645 [NCBP2]
- the complex of TA05230 [CPSF3] + TA11620 [CPSF2] + TA08475 [CPSF4]/TA12825 [CPSF4] --- the complex of TA16450 [PFS2] + TA16630 [WDR82] + TA12675 [MPE1] + TA12680 [PPP1C]
- TA06175 [MSI]/TA10100 [MSI] --- TA06545 [PABPC]
- TA08815 [ERF3] --- TA06545 [PABPC]

Genes:
- TA20795: hypothetical protein [K12882]
- TA06645: RNA binding protein, putative [K12883]
- TA18815: RNA-binding protein, putative [K12876]
- TA07320: (Mago nashi homologue) sex determination protein, putative [K12877]
- TA06920: eukaryotic translation initiation factor, putative [K13025; EC 5.6.2.7]
- TA14065: RNA and export factor binding protein, putative [K12881]
- TA19860: DEAD box RNA helicase, putative [K18655; EC 5.6.2.7]
- TA04190: DEAD-box family helicase, putative [K12812; EC 5.6.2.7]
- TA17910: hypothetical protein [K14294]
- TA12780: splicing factor, putative [K13171]
- TA12560: hypothetical protein, conserved [K00565; EC 2.1.1.56]
- TA03875: RNA poly(A)-binding protein, putative [K14396]
- TA10820: mRNA cleavage factor subunit, putative [K14397]
- TA19770: polyA polymerase, putative [K14376; EC 2.7.7.19]
- TA06270: hypothetical protein, conserved [K14399; EC 2.7.1.78]
- TA11620: hypothetical protein [K14402]
- TA05230: cleavage and polyadenylation specificty factor, subunit, putative [K14403; EC 3.1.27.-]
- TA08475: hypothetical protein, conserved [K14404]
- TA12825: hypothetical protein, conserved [K14404]
- TA12675: hypothetical protein, conserved [K15541]
- TA16450: hypothetical protein, conserved [K15542]
- TA16630: hypothetical protein, conserved [K14962]
- TA12680: serine/threonine protein phosphatase 1, PP1-gamma catalytic subunit, putative [K06269; EC 3.1.3.16]
- TA14420: cleavage stimulation factor subunit 1, putative [K14406]
- TA19015: hypothetical protein [K14408]
- TA06175: RNA-binding (SR) protein, putative [K14411]
- TA10100: RNA-binding protein, putative [K14411]
- TA06545: polyadenylate (poly(A)) binding protein, putative [K13126]
- TA14905: eukaryotic peptide chain release factor, putative [K03265]
- TA08815: elongation factor subunit (either EF1 or release factor), putative [K03267]
- TA15515: serine/threonine protein phosphatase pp2a catalytic subunit, putative [K04382; EC 3.1.3.16]
- TA08640: phosphorylase phosphatase, putative [K03456]
- TA19990: protein phosphatase 2A regulatory subunit B, putative [K11584]
- TA12715: eukaryotic peptide release factor (ERF), putative [K06965]
